One subsystem of AGORA2 Curtobacterium flaccumfaciens MEB126, a genome-scale metabolic model of Curtobacterium flaccumfaciens MEB126, version 2.01: 13 reactions and 16 genes.

- D-ribulose 5-phosphate(2-) → 3,4-dihydroxy-2-butanone 4-phosphate + Formate + H+ in the cytosol. 3,4-Dihydroxy-2-butanone-4-phosphate synthase (EC 4.1.99.12), encoded by (Curtobacterium_flaccumfaciens_MEB126__.RAST.CDS.764 or Curtobacterium_flaccumfaciens_MEB126__.RAST.CDS.71) and (Curtobacterium_flaccumfaciens_MEB126__.RAST.CDS.764 or Curtobacterium_flaccumfaciens_MEB126__.RAST.CDS.71).
- 4-(1-D-Ribitylamino)-5-aminouracil + 3,4-dihydroxy-2-butanone 4-phosphate → 6,7-Dimethyl-8-(1-D-ribityl)lumazine + 2 H2O + phosphate in the cytosol. riboflavin synthase (EC 2.5.1.9), encoded by Curtobacterium_flaccumfaciens_MEB126__.RAST.CDS.70.
- 2 6,7-Dimethyl-8-(1-D-ribityl)lumazine → 4-(1-D-Ribitylamino)-5-aminouracil + Riboflavin in the cytosol. riboflavin synthase (EC 2.5.1.9), encoded by Curtobacterium_flaccumfaciens_MEB126__.RAST.CDS.72.
- ATP + Riboflavin → ADP + FMN + H+ in the cytosol. Riboflavin Kinase (EC 2.7.1.26), encoded by Curtobacterium_flaccumfaciens_MEB126__.RAST.CDS.2162 and Curtobacterium_flaccumfaciens_MEB126__.RAST.CDS.2162.
- ATP + FMN + H+ → FAD + Diphosphate in the cytosol. FMN Adenylyltransferase (EC 2.7.7.2), encoded by Curtobacterium_flaccumfaciens_MEB126__.RAST.CDS.2162 and Curtobacterium_flaccumfaciens_MEB126__.RAST.CDS.2162.
- FMN + H+ + NADH → Reduced FMN + NAD+ in the cytosol. FMN reductase (EC 1.5.1.29), encoded by Curtobacterium_flaccumfaciens_MEB126__.RAST.CDS.2632 or Curtobacterium_flaccumfaciens_MEB126__.RAST.CDS.386 or Curtobacterium_flaccumfaciens_MEB126__.RAST.CDS.91.
- 4 Fe2+ + 4 H+ + O2 → 4 Fe3+ + 2 H2O in the cytosol. Ferroxidase (EC 1.16.3.1), encoded by Curtobacterium_flaccumfaciens_MEB126__.RAST.CDS.267 or Curtobacterium_flaccumfaciens_MEB126__.RAST.CDS.1777.
- GTP + 3 H2O → 2,5-Diamino-6-hydroxy-4-(5-phosphoribosylamino)-pyrimidine + Formate + 2 H+ + Diphosphate in the cytosol. GTP cyclohydrolase II (EC 3.5.4.25), encoded by Curtobacterium_flaccumfaciens_MEB126__.RAST.CDS.71 or Curtobacterium_flaccumfaciens_MEB126__.RAST.CDS.764.
- 2,5-Diamino-6-hydroxy-4-(5-phosphoribosylamino)-pyrimidine + H2O + H+ → 5-Amino-6-(5-phosphoribosylamino)uracil + Ammonium in the cytosol. diaminohydroxyphosphoribosylaminopyrimidine deaminase (EC 3.5.4.26), encoded by Curtobacterium_flaccumfaciens_MEB126__.RAST.CDS.763 and Curtobacterium_flaccumfaciens_MEB126__.RAST.CDS.763.
- 5-Amino-6-(5-phosphoribosylamino)uracil + H+ + NADPH → 5-Amino-6-(5-phosphoribitylamino)uracil + NADP+ in the cytosol. 5-amino-6-(5-phosphoribosylamino)uracil reductase (EC 1.1.1.193), encoded by Curtobacterium_flaccumfaciens_MEB126__.RAST.CDS.763.
- 5-Amino-6-(5-phosphoribitylamino)uracil + H2O → 4-(1-D-Ribitylamino)-5-aminouracil + phosphate in the cytosol. pyrimidine phosphatase (EC 3.1.3.-), no gene assigned.
- ATP + GTP → AMP + Guanosine 3-diphosphate 5-triphosphate + H+ in the cytosol. GTP diphosphokinase (EC 2.7.6.5), encoded by Curtobacterium_flaccumfaciens_MEB126__.RAST.CDS.1824.
- H2O + NMN → phosphate + N-Ribosylnicotinamide in the cytosol. 5-Nucleotidase (dTMP) (EC 3.1.3.35, 3.1.3.5, 3.1.3.89), encoded by Curtobacterium_flaccumfaciens_MEB126__.RAST.CDS.524 or Curtobacterium_flaccumfaciens_MEB126__.RAST.CDS.1573 or Curtobacterium_flaccumfaciens_MEB126__.RAST.CDS.2768 or Curtobacterium_flaccumfaciens_MEB126__.RAST.CDS.2618.

Subsystem: Vitamin B2 metabolism